Cbarp
Organism: Mus musculus (translated from human by orthology)
Evidence: text mining, prediction, high-throughput screens or automatic expansion of pathway diagrams; not curated as such by hand
Identifier: Q66L44
Protein name: Voltage-dependent calcium channel beta subunit-associated regulatory protein

Text-mined or predicted regulation:
- Transcription factors without a cited paper, each regulates transcription of Cbarp: E2f4, Egr1, Ets1, Mitf, Tfap2c [PAZAR, DoRothEA confidence D]